Pathway: Ubiquinone and other terpenoid-quinone biosynthesis - Citrifermentans bemidjiense
KEGG pathway gbm00130
Organism: Citrifermentans bemidjiense (Prokaryotes > Bacteria > Thermodesulfobacteriota > Citrifermentans)
Projected from a reference pathway through KEGG orthologs, so not all of it need apply to this organism.
Class: Metabolism > Metabolism of cofactors and vitamins

## Menaquinone biosynthesis, futalosine pathway (module M00930, complete in this genome)
1. Chorismate => 3-[(1-Carboxyvinyl)oxy]benzoate. Chorismate <=> 3-[(1-Carboxyvinyl)oxy]benzoate + H2O (R10666, EC 4.2.1.151). Catalysed by chorismate dehydratase: mqnA (Gbem_1564).
2. 3-[(1-Carboxyvinyl)oxy]benzoate => 6-Amino-6-deoxyfutalosine. S-Adenosyl-L-methionine + 3-[(1-Carboxyvinyl)oxy]benzoate + H2O <=> 6-Amino-6-deoxyfutalosine + L-Methionine + HCO3- (R10667, EC 2.5.1.120). Catalysed by aminodeoxyfutalosine synthase: mqnC-2 (Gbem_0234).
3. 6-Amino-6-deoxyfutalosine => Futalosine. 6-Amino-6-deoxyfutalosine + H2O <=> Futalosine + Ammonia (R10695, EC 3.5.4.40). Catalysed by aminodeoxyfutalosine deaminase: Gbem_3009.
4. Futalosine => Dehypoxanthine futalosine. Futalosine + H2O <=> Dehypoxanthine futalosine + Hypoxanthine (R08587, EC 3.2.2.26). Catalysed by futalosine hydrolase: mqnB (Gbem_0598).
5. Dehypoxanthine futalosine => Cyclic dehypoxanthine futalosine. Dehypoxanthine futalosine + S-Adenosyl-L-methionine <=> Cyclic dehypoxanthine futalosine + 5'-Deoxyadenosine + L-Methionine (R08588, EC 1.21.98.1). Catalysed by cyclic dehypoxanthinyl futalosine synthase: mqnC-1 (Gbem_0235).
6. Cyclic dehypoxanthine futalosine => 1,4-Dihydroxy-6-naphthoate. Cyclic dehypoxanthine futalosine <=> 1,4-Dihydroxy-6-naphthoate + Glycerone (R08589, EC 4.1.99.29). Catalysed by 5,8-dihydroxy-2-naphthoate synthase: mqnD (Gbem_0599).

## Further reactions
* 4-Hydroxybenzoate + all-trans-Polyprenyl diphosphate => 4-Hydroxy-3-polyprenylbenzoate. all-trans-Polyprenyl diphosphate + 4-Hydroxybenzoate <=> 4-Hydroxy-3-polyprenylbenzoate + Diphosphate (R05000, EC 2.5.1.39). Catalysed by 4-hydroxybenzoate polyprenyltransferase: Gbem_0232.
* 2-Methoxy-6-all-trans-polyprenyl-1,4-benzoquinol => 5-Methoxy-2-methyl-3-(all-trans-polyprenyl)benzene-1,4-diol. S-Adenosyl-L-methionine + 2-Methoxy-6-all-trans-polyprenyl-1,4-benzoquinol <=> S-Adenosyl-L-homocysteine + 5-Methoxy-2-methyl-3-(all-trans-polyprenyl)benzene-1,4-diol (R09737, EC 2.1.1.201). Catalysed by demethylmenaquinone methyltransferase / 2-methoxy-6-polyprenyl-1,4-benzoquinol methylase: Gbem_0894.
* Demethylmenaquinol => Menaquinol. Demethylmenaquinol + S-Adenosyl-L-methionine <=> Menaquinol + S-Adenosyl-L-homocysteine (R09736, EC 2.1.1.163). Catalysed by demethylmenaquinone methyltransferase / 2-methoxy-6-polyprenyl-1,4-benzoquinol methylase: Gbem_0894.
* 4-Hydroxy-3-polyprenylbenzoate => 2-Polyprenylphenol. 2-Polyprenylphenol + CO2 <=> 4-Hydroxy-3-polyprenylbenzoate (R04985, EC 4.1.1.98). Catalysed by 4-hydroxy-3-polyprenylbenzoate decarboxylase: Gbem_0231, Gbem_2656; flavin prenyltransferase: Gbem_0233.
* Phylloquinone => Phylloquinol. Phylloquinone + NADH + H+ <=> Phylloquinol + NAD+ (R03816, EC 1.6.5.2). Catalysed by NAD(P)H dehydrogenase (quinone): Gbem_3607; NAD(P)H dehydrogenase (quinone): Gbem_2877.
* Menaquinone => Menaquinol. Menaquinone + H+ + NADH <=> Menaquinol + NAD+ (R02964, EC 1.6.5.2). Catalysed by NAD(P)H dehydrogenase (quinone): Gbem_3607; NAD(P)H dehydrogenase (quinone): Gbem_2877.
* 2-Polyprenyl-6-methoxy-1,4-benzoquinone + S-Adenosyl-L-methionine <=> 2-Polyprenyl-3-methyl-6-methoxy-1,4-benzoquinone + S-Adenosyl-L-homocysteine (R08774). Catalysed by demethylmenaquinone methyltransferase / 2-methoxy-6-polyprenyl-1,4-benzoquinol methylase: Gbem_0894.

## Modules complete in this genome
* Menaquinone biosynthesis, futalosine pathway (M00930)
